# Arginine and proline metabolism - Candidatus Karelsulcia muelleri DMIN
KEGG pathway smh00330
Organism: Candidatus Karelsulcia muelleri DMIN (Prokaryotes > Bacteria > Bacteroidota > Karelsulcia)
Genes are placed on KEGG's reference pathway by orthology. The organism may not use every step.
Class: Metabolism > Amino acid metabolism

[Reactions]
- L-Glutamate 5-semialdehyde => L-Glutamate. L-Glutamate 5-semialdehyde + NADP+ + H2O <=> L-Glutamate + NADPH + H+ (R13148, EC 1.2.1.88). Catalysed by 1-pyrroline-5-carboxylate dehydrogenase: DMIN_02450.
- L-Glutamate 5-semialdehyde => L-Glutamate. L-Glutamate 5-semialdehyde + NAD+ + H2O <=> L-Glutamate + NADH + H+ (R00245, EC 1.2.1.88). Catalysed by 1-pyrroline-5-carboxylate dehydrogenase: DMIN_02450.
- (S)-1-Pyrroline-5-carboxylate => L-Glutamate. (S)-1-Pyrroline-5-carboxylate + NAD+ + 2 H2O <=> L-Glutamate + NADH + H+ (R00707, EC 1.2.1.88). Catalysed by 1-pyrroline-5-carboxylate dehydrogenase: DMIN_02450.
- L-4-Hydroxyglutamate semialdehyde => L-erythro-4-Hydroxyglutamate. L-erythro-4-Hydroxyglutamate + NADH + H+ <=> L-4-Hydroxyglutamate semialdehyde + NAD+ + H2O (R05051, EC 1.2.1.88). Catalysed by 1-pyrroline-5-carboxylate dehydrogenase: DMIN_02450.
- L-erythro-4-Hydroxyglutamate => (4R)-4-Hydroxy-2-oxoglutarate. L-erythro-4-Hydroxyglutamate + 2-Oxoglutarate <=> (4R)-4-Hydroxy-2-oxoglutarate + L-Glutamate (R05052, EC 2.6.1.1). Catalysed by aspartate aminotransferase: DMIN_02050.
- L-1-Pyrroline-3-hydroxy-5-carboxylate => L-erythro-4-Hydroxyglutamate. L-1-Pyrroline-3-hydroxy-5-carboxylate + NAD+ + 2 H2O <=> L-erythro-4-Hydroxyglutamate + NADH + H+ (R04444, EC 1.2.1.88). Catalysed by 1-pyrroline-5-carboxylate dehydrogenase: DMIN_02450.
- L-1-Pyrroline-3-hydroxy-5-carboxylate => L-erythro-4-Hydroxyglutamate. L-1-Pyrroline-3-hydroxy-5-carboxylate + NADP+ + 2 H2O <=> L-erythro-4-Hydroxyglutamate + NADPH + H+ (R04445, EC 1.2.1.88). Catalysed by 1-pyrroline-5-carboxylate dehydrogenase: DMIN_02450.

[Compounds on the reference map, across all species]
Peptide; S-Adenosyl-L-methionine; Pyruvate; L-Glutamate; Glyoxylate; L-Arginine; L-Ornithine; Urea; Putrescine; L-Proline; Agmatine; Sarcosine; p-Coumaroyl-CoA; Creatine; Spermidine; 4-Aminobutanoate; Feruloyl-CoA; 5-Aminopentanoate; N-Carbamoylputrescine; L-Aspartate 4-semialdehyde; Nitric oxide; 4-Aminobutyraldehyde; Guanidinoacetate; Spermine; D-Proline; Creatinine; Homocarnosine; 1,3-Diaminopropane; 4-Guanidinobutanoate; N-Carbamoylsarcosine; 5-Amino-2-oxopentanoic acid; S-Adenosylmethioninamine; Hydroxyproline; L-Glutamate 5-semialdehyde; N-Acetyl-L-glutamate 5-semialdehyde; Nopaline; Phosphocreatine; N-Methylhydantoin; 4-Guanidinobutanal; N-Acetylputrescine; 4-Acetamidobutanoate; 4-Guanidinobutanamide; Phosphoguanidinoacetate; L-Glutamyl 5-phosphate; N2-Succinyl-L-arginine; Norspermidine; N2-Succinyl-L-ornithine; 1-Pyrroline-2-carboxylate; 5-Guanidino-2-oxopentanoate; (S)-1-Pyrroline-5-carboxylate; Octopine; L-1-Pyrroline-3-hydroxy-5-carboxylate; trans-3-Hydroxy-L-proline; N-Succinyl-L-glutamate; N-Succinyl-L-glutamate 5-semialdehyde; N(omega)-Hydroxyarginine; N4-Acetylaminobutanal; L-4-Hydroxyglutamate semialdehyde; L-Arginine phosphate; (4R)-4-Hydroxy-2-oxoglutarate; L-erythro-4-Hydroxyglutamate; Feruloylputrescine; gamma-L-Glutamylputrescine; gamma-Glutamyl-gamma-aminobutyraldehyde; 4-(L-gamma-Glutamylamino)butanoate; Carboxyspermidine; Carboxynorspermidine; p-Coumaroylputrescine; cis-3-Hydroxy-L-proline; N1-(3-Aminopropyl)agmatine; N1-[(S)-3-amino-3-carboxypropyl]agmatine

[Related pathways]
- Citrate cycle (TCA cycle); Arginine biosynthesis; Alanine, aspartate and glutamate metabolism; Glycine, serine and threonine metabolism; Cysteine and methionine metabolism; Lysine degradation; D-Amino acid metabolism; Butanoate metabolism; Pantothenate and CoA biosynthesis
